# Chromatin organisation > nucleosome remodeling > SWI/SNF chromatin remodeling complexes > plant-specific components > component G2481-1

Organism: Erigeron canadensis
Source: MapMan bin assignment (PLAZA 5.0)

Genes assigned to this bin (3):
- ECA240G3943
- ECA240G2052
- ECA233G3821

Identifier: 12.4.1.3.2
Parent bin: Chromatin organisation > nucleosome remodeling > SWI/SNF chromatin remodeling complexes > plant-specific components
